Purine nucleoside salvage in Streptomyces kanamyceticus

Class: Purine metabolism. Proteins placed by automatic annotation (unreviewed entries).

Member: purine-nucleoside phosphorylase (EC 2.4.2.1). Genes: CP970_25370 (A0A5J6GE31)
  a purine D-ribonucleoside + phosphate = a purine nucleobase + alpha-D-ribose 1-phosphate [RHEA:19805]
Member: purine-nucleoside phosphorylase (EC 2.4.2.1). Genes: CP970_16035 (A0A5J6GC67)
  a purine 2'-deoxy-D-ribonucleoside + phosphate = a purine nucleobase + 2-deoxy-alpha-D-ribose 1-phosphate [RHEA:36431]
